Organism: Deinococcus radiodurans R1 ATCC 13939 DSM 20539, genome GCF_000008565.1 (Deinococcota); 5 of 9 orthologous groups of one pathway present.

- UbiA, 4-hydroxybenzoate polyprenyltransferase (COG0382; EC 2.5.1.39): DR_RS04180 (WP_027479973.1, 294 aa), DR_RS04395 (WP_027479699.1, 298 aa)
- UbiD, 3-polyprenyl-4-hydroxybenzoate decarboxylase catalytic subunit (COG0043; EC 4.1.1.98): DR_RS01720 (WP_164927946.1, 623 aa)
- UbiX, 3-polyprenyl-4-hydroxybenzoate decarboxylase partner subunit (COG0163; EC 2.5.1.129): DR_RS13405 (WP_010889227.1, 195 aa)
- UbiH, 2-polyprenyl-6-methoxyphenol hydroxylase (COG0654; EC 1.14.13.240): DR_RS15235 (WP_187767773.1, 380 aa), DR_RS15820 (WP_010884011.1, 113 aa)
- UbiG, 2-polyprenyl-6-hydroxyphenol methylase (COG2227; EC 2.1.1.222): DR_RS02225 (WP_010887076.1, 239 aa), DR_RS05560 (WP_027479631.1, 246 aa), DR_RS08560 (WP_010888311.1, 305 aa), DR_RS08575 (WP_010888314.1, 249 aa), DR_RS15230 (WP_010889586.1, 236 aa)
Not found in this genome: UbiC (COG3161), AarF (COG0661), COQ7 (COG2941), COQ4 (COG5031)

Pathway or system: Ubiquinone biosynthesis.
